Organism: Nitratireductor aquibiodomus. Proteins placed by automatic annotation (unreviewed entries).

Sub-pathway: phenylpyruvate from prephenate
Step 1 of 1: prephenate dehydratase (EC 4.2.1.51). Genes: SAMN05216452_2733 (A0A1H4LAR0)
  prephenate + H(+) = 3-phenylpyruvate + CO2 + H2O [RHEA:21648]

Pathway: L-phenylalanine biosynthesis (amino-acid biosynthesis) in Nitratireductor aquibiodomus.
